(R)-pantothenate biosynthesis in Bordetella ansorpii

Class: Cofactor biosynthesis. Proteins placed by automatic annotation (unreviewed entries).

Sub-pathway: (R)-pantoate from 3-methyl-2-oxobutanoate
Step 1 of 2: 3-methyl-2-oxobutanoate hydroxymethyltransferase (EC 2.1.2.11). Genes: panB (SAMEA3906486_00879, A0A157S7A7)
  (6R)-5,10-methylene-5,6,7,8-tetrahydrofolate + 3-methyl-2-oxobutanoate + H2O = 2-dehydropantoate + (6S)-5,6,7,8-tetrahydrofolate [RHEA:11824]
Step 2 of 2: 2-dehydropantoate 2-reductase (EC 1.1.1.169). Genes: SAMEA3906486_01043 (A0A157S814), panE (SAMEA3906486_01740, A0A157SBM1)
  (R)-pantoate + NADP(+) = 2-dehydropantoate + NADPH + H(+) [RHEA:16233]

Sub-pathway: (R)-pantothenate from (R)-pantoate and beta-alanine
Step 1 of 1: pantoate--beta-alanine ligase (AMP-forming) (EC 6.3.2.1). Genes: panC (SAMEA3906486_01754, A0A157SBN6)
  (R)-pantoate + beta-alanine + ATP = (R)-pantothenate + AMP + diphosphate + H(+) [RHEA:10912]
